Methylerythritol phosphate pathway

Organism: Corymbia citriodora
Source: Plant Reactome R-CCI-1119464; GO: isopentenyl diphosphate biosynthetic process, methylerythritol phosphate pathway (GO:0019288)

Inferred computationally, by protein orthology, from the curated rice pathway; names of forms and residue numbers follow that pathway's proteins.

Part of: Cofactor biosyntheses

Steps, following the curated links (steps without a link are placed after those that make their inputs):

1. 1-deoxy-D-xylulose-5-phosphate synthase
Equation: GA3P + PYR -> 1-deoxy-D-xylulose 5-phosphate + CO2
Location: plastid stroma
Enzyme or catalyst: 1-deoxy-D-xylulose-5-phosphate synthase, 1-deoxy-D-xylulose-5-phosphate synthase activity (EC 2.2.1.7)
Where:
  GA3P = D-glyceraldehyde 3-phosphate(2-)
  PYR = pyruvate
  1-deoxy-D-xylulose-5-phosphate synthase = any of gene-BT93_H1525, Homologues of transketolase (LOC_OS06G05100.1)
  Homologues of transketolase (LOC_OS06G05100.1) = any of gene-BT93_L2334, gene-BT93_J0348

2. 2-C-methyl-D-erythritol-4-phosphate+NADP+->1-deoxy-D-xylulose 5-phosphate+NADPH
Equation: 1-deoxy-D-xylulose 5-phosphate + NADPH -> 2-C-methyl-D-erythritol-4-phosphate + NADP+
Location: plastid stroma
Enzyme or catalyst: gene-BT93_B0134, 1-deoxy-D-xylulose-5-phosphate reductoisomerase activity (EC 1.1.1.267)
Where:
  2-C-methyl-D-erythritol-4-phosphate = 2-C-methyl-D-erythritol 4-(dihydrogen phosphate)
Follows, from another pathway: 1-deoxy-D-xylulose-5-phosphate synthase (in Pyridoxal 5'-phosphate biosynthesis)
Followed by: step 3

3. 2-C-methyl-D-erythritol 4-phosphate cytidylyltransferase
Equation: 2-C-methyl-D-erythritol-4-phosphate + CTP -> 4-(cytidine 5'-diphospho)-2-C-methyl-D-erythritol + PPi
Location: plastid stroma
Enzyme or catalyst: gene-BT93_H1605, 2-C-methyl-D-erythritol 4-phosphate cytidylyltransferase activity (EC 2.7.7.60)
Where:
  4-(cytidine 5'-diphospho)-2-C-methyl-D-erythritol = 4-CDP-2-C-methyl-D-erythritol
Followed by: step 4

4. 4-(cytidine 5'-diphospho)-2-C-methyl-D-erythritol kinase
Equation: 4-(cytidine 5'-diphospho)-2-C-methyl-D-erythritol + ATP -> 2-phospho-4-(cytidine 5'-diphospho)-2-C-methyl-D-erythritol + ADP
Location: plastid stroma
Enzyme or catalyst: gene-BT93_F3010, 4-(cytidine 5'-diphospho)-2-C-methyl-D-erythritol kinase activity (EC 2.7.1.148)
Where:
  2-phospho-4-(cytidine 5'-diphospho)-2-C-methyl-D-erythritol = 4-CDP-2-C-methyl-D-erythritol 2-phosphate
Followed by: step 5

5. 2-C-methyl-D-erythritol 2,4-cyclodiphosphate synthase
Equation: 2-phospho-4-(cytidine 5'-diphospho)-2-C-methyl-D-erythritol -> 2-C-methyl-D-erythritol-2,4-cyclodiphosphate + cytidine 5'-monophosphate
Location: plastid stroma
Enzyme or catalyst: 2-C-methyl-D-erythritol 2,4-cyclodiphosphate synthase., 2-C-methyl-D-erythritol 2,4-cyclodiphosphate synthase activity (EC 4.6.1.12)
Where:
  2-C-methyl-D-erythritol-2,4-cyclodiphosphate = 2-C-methyl-D-erythritol 2,4-cyclic diphosphate
  2-C-methyl-D-erythritol 2,4-cyclodiphosphate synthase. = any of Homologues of 2-C-methyl-D-erythritol 2,4-cyclodiphosphate synthase (LOC_OS02G45660.1), Homologues of eukaryotic aspartyl protease domain containing protein (LOC_OS07G40260.1)
  Homologues of 2-C-methyl-D-erythritol 2,4-cyclodiphosphate synthase (LOC_OS02G45660.1) = any of gene-BT93_D0511, gene-BT93_L3776
  Homologues of eukaryotic aspartyl protease domain containing protein (LOC_OS07G40260.1) = any of gene-BT93_F2018, gene-BT93_H2508
Followed by: step 6

6. 1-hydroxy-2-methyl-2-(E)-butenyl 4-diphosphate+H2O+a protein disulfide->2-C-methyl-D-erythritol-2,4-cyclodiphosphate+a protein dithiol
Equation: 2-C-methyl-D-erythritol-2,4-cyclodiphosphate + a protein dithiol -> 1-hydroxy-2-methyl-2-(E)-butenyl 4-diphosphate + a protein disulfide + H2O
Location: plastid stroma
Enzyme or catalyst: gene-BT93_B2127, oxidoreductase activity, acting on CH or CH2 groups, disulfide as acceptor (EC 1.17.4)
Where:
  a protein dithiol = protein dithiol
  1-hydroxy-2-methyl-2-(E)-butenyl 4-diphosphate = (2E)-4-hydroxy-3-methylbut-2-en-1-yl diphosphate
  a protein disulfide = protein disulfide

7. 1-hydroxy-2-methyl-2-(E)-butenyl 4-diphosphate+NAD(P)H+H+->delta3-isopentenyl-PP+NAD(P)++H2O
Equation: 1-hydroxy-2-methyl-2-(E)-butenyl 4-diphosphate + NAD(P)H + H+ -> IPPP + H2O + NAD(P)+
Location: plastid stroma
Enzyme or catalyst: Homologues of 4-hydroxy-3-methylbut-2-enyl diphosphate reductase (LOC_OS03G52170.1), 4-hydroxy-3-methylbut-2-enyl diphosphate reductase activity (EC 1.17.7.4)
Where:
  NAD(P)H = any of NADH, NADPH
  IPPP = isopentenyl diphosphate(3-)
  NAD(P)+ = any of NAD+, NADP+
  Homologues of 4-hydroxy-3-methylbut-2-enyl diphosphate reductase (LOC_OS03G52170.1) = any of gene-BT93_B2804, gene-BT93_I1460
Followed by: step 8
Leads on, in another pathway, to: isopentenyl-diphosphate delta-isomerase (in Mevalonate pathway)

8. Isopentenyl-diphosphate delta-isomerase
Equation: IPPP -> DMAPP
Location: plastid stroma
Where:
  DMAPP = prenyl diphosphate
Follows, from another pathway: diphosphomevalonate decarboxylase (in Mevalonate pathway)

9. 1-hydroxy-2-methyl-2-(E)-butenyl 4-diphosphate+NAD(P)H+H+->dimethylallyl-PP+NAD(P)++H2O
Equation: 1-hydroxy-2-methyl-2-(E)-butenyl 4-diphosphate + NAD(P)H + H+ -> DMAPP + NAD(P)+ + H2O
Location: plastid stroma
Enzyme or catalyst: Homologues of 4-hydroxy-3-methylbut-2-enyl diphosphate reductase (LOC_OS03G52170.1), 4-hydroxy-3-methylbut-2-enyl diphosphate reductase activity (EC 1.17.7.4)

Genes (13): gene-BT93_B0134, gene-BT93_B2127, gene-BT93_B2804, gene-BT93_D0511, gene-BT93_F2018, gene-BT93_F3010, gene-BT93_H1525, gene-BT93_H1605, gene-BT93_H2508, gene-BT93_I1460, gene-BT93_J0348, gene-BT93_L2334, gene-BT93_L3776